# Nicotinate and nicotinamide metabolism - Ochotona curzoniae (black-lipped pika)
KEGG pathway ocz00760
Organism: Ochotona curzoniae (black-lipped pika) (Eukaryotes > Animals > Mammals > Lagomorpha)
Genes are placed on KEGG's reference pathway by orthology. The organism may not use every step.
Class: Metabolism > Metabolism of cofactors and vitamins

[NAD biosynthesis, aspartate => quinolinate => NAD (module M00115, partly present)]
1. L-Aspartate => Iminoaspartate. Reaction R00481 or R07410 or R07407. No gene is listed for this step.
2. Iminoaspartate => Quinolinate. Reaction R04292. No gene is listed for this step.
3. Quinolinate => Nicotinate D-ribonucleotide. Nicotinate D-ribonucleotide + Diphosphate + CO2 <=> Quinolinate + 5-Phospho-alpha-D-ribose 1-diphosphate (R03348, EC 2.4.2.19). Catalysed by nicotinate-nucleotide pyrophosphorylase (carboxylating): QPRT (121151860).
4. Nicotinate D-ribonucleotide <=> Deamino-NAD+. ATP + Nicotinate D-ribonucleotide <=> Diphosphate + Deamino-NAD+ (R03005, EC 2.7.7.1, 2.7.7.18). Catalysed by nicotinamide mononucleotide adenylyltransferase: NMNAT2 (121159797), NMNAT1 (121161480), NMNAT3 (121172321).
5. Deamino-NAD+ => NAD+. ATP + Deamino-NAD+ + L-Glutamine + H2O <=> AMP + Diphosphate + NAD+ + L-Glutamate (R00257, EC 6.3.5.1). Catalysed by NAD+ synthase (glutamine-hydrolysing): NADSYN1 (121150025).

[Further reactions]
* Nicotinate D-ribonucleotide <=> Nicotinate. Nicotinate D-ribonucleotide + Diphosphate + ADP + Orthophosphate <=> Nicotinate + 5-Phospho-alpha-D-ribose 1-diphosphate + ATP + H2O + H+ (R01724, EC 6.3.4.21). Catalysed by nicotinate phosphoribosyltransferase: NAPRT (121163850).
* Nicotinate D-ribonucleotide => Nicotinate D-ribonucleoside. Nicotinate D-ribonucleotide + H2O <=> Nicotinate D-ribonucleoside + Orthophosphate (R03346, EC 3.1.3.5). Catalysed by 5'-nucleotidase: NT5C1A (121152376), NT5M (121152470), 121154673, NT5C (121162439), NT5C2 (121164187), NT5C1B (121164700), NT5DC4 (121164956); 5'-nucleotidase: NT5E (121158741).
* Nicotinate D-ribonucleoside => Nicotinate D-ribonucleotide. Nicotinate D-ribonucleotide + ADP <=> Nicotinate D-ribonucleoside + ATP (R03347, EC 2.7.1.173). Catalysed by nicotinamide/nicotinate riboside kinase: NMRK1 (121162029), NMRK2 (121163061), 121167005.
* Deamino-NAD+ => Nicotinate D-ribonucleotide. Deamino-NAD+ + H2O <=> AMP + Nicotinate D-ribonucleotide (R03004, EC 3.6.1.22, 3.6.1.9). Catalysed by ectonucleotide pyrophosphatase/phosphodiesterase family member 1/3: ENPP1 (121145991), ENPP3 (121146260); NAD+ diphosphatase: NUDT13 (121153404), NUDT12 (121160356).
* NAD+ => Nicotinamide. NAD+ + H2O <=> Nicotinamide + ADP-ribose (R00102, EC 3.2.2.5, 3.2.2.6). Catalysed by ADP-ribosyl cyclase 1: CD38 (121146456); ADP-ribosyl cyclase 2: BST1 (121146600); ADP-ribosyltransferase 2 / NAD+ glycohydrolase: 121161912.
* 1-Methylnicotinamide => N1-Methyl-4-pyridone-5-carboxamide. 1-Methylnicotinamide + Oxygen + H2O <=> N1-Methyl-4-pyridone-5-carboxamide + Hydrogen peroxide + H+ (R04085, EC 1.2.3.1). Catalysed by aldehyde oxidase: AOX1 (121150772), 121150773, 121150949.
* 1-Methylnicotinamide => N1-Methyl-2-pyridone-5-carboxamide. 1-Methylnicotinamide + Oxygen + H2O <=> N1-Methyl-2-pyridone-5-carboxamide + Hydrogen peroxide + H+ (R08408, EC 1.2.3.1). Catalysed by aldehyde oxidase: AOX1, 121150773, 121150949.
* NAD+ => Nicotinamide D-ribonucleotide. NAD+ + H2O <=> AMP + Nicotinamide D-ribonucleotide (R00103, EC 3.6.1.22, 3.6.1.9). Catalysed by ectonucleotide pyrophosphatase/phosphodiesterase family member 1/3: ENPP1, ENPP3; NAD+ diphosphatase: NUDT13, NUDT12.
* Nicotinamide D-ribonucleotide <=> NAD+. ATP + Nicotinamide D-ribonucleotide <=> Diphosphate + NAD+ (R00137, EC 2.7.7.1, 2.7.7.18). Catalysed by nicotinamide mononucleotide adenylyltransferase: NMNAT2, NMNAT1, NMNAT3.
* NAD+ => NADP+. ATP + NAD+ <=> ADP + NADP+ (R00104, EC 2.7.1.23). Catalysed by NAD+ kinase: NADK2 (121154482), NADK (121161427).
* NADP+ => Nicotinamide. NADP+ + Nicotinate <=> Nicotinamide + Nicotinic acid adenine dinucleotide phosphate (R00119, EC 2.4.99.20). Catalysed by ADP-ribosyl cyclase 1: CD38; ADP-ribosyl cyclase 2: BST1.
* NAD+ => Nicotinamide. NAD+ + Histone N6-acetyl-L-lysine + H2O <=> Nicotinamide + Histone-L-lysine + O-Acetyl-ADP-ribose + H+ (R10633, EC 2.3.1.286). Catalysed by NAD-dependent protein deacetylase sirtuin 2: SIRT2 (121153663); NAD-dependent protein deacetylase sirtuin 3: SIRT3 (121150009); NAD-dependent protein deacetylase sirtuin 5: SIRT5 (121147719); NAD-dependent protein deacetylase sirtuin 7: SIRT7 (121162611).
* NAD+ => Nicotinamide. NAD+ + Protein N6-acetyl-L-lysine + H2O <=> Nicotinamide + Protein lysine + O-Acetyl-ADP-ribose + H+ (R10634, EC 2.3.1.286). Catalysed by NAD-dependent protein deacetylase sirtuin 2: SIRT2; NAD-dependent protein deacetylase sirtuin 3: SIRT3; NAD-dependent protein deacetylase sirtuin 5: SIRT5; NAD-dependent protein deacetylase sirtuin 7: SIRT7.
* NAD+ <=> NADP+. NADPH + NAD+ + H+ <=> NADP+ + NADH + H+ (R13176, EC 7.1.1.1). Catalysed by proton-translocating NAD(P)+ transhydrogenase: NNT (121154513).
* Nicotinamide D-ribonucleotide <=> Nicotinamide. Nicotinamide D-ribonucleotide + Diphosphate <=> Nicotinamide + 5-Phospho-alpha-D-ribose 1-diphosphate (R01271, EC 2.4.2.12). Catalysed by nicotinamide phosphoribosyltransferase: NAMPT (121170739).
* Nicotinamide D-ribonucleotide => Nicotinamide-beta-riboside. Nicotinamide D-ribonucleotide + H2O <=> Nicotinamide-beta-riboside + Orthophosphate (R02323, EC 3.1.3.5). Catalysed by 5'-nucleotidase: NT5C1A, NT5M, 121154673, NT5C, NT5C2, NT5C1B, NT5DC4; 5'-nucleotidase: NT5E.
* Nicotinamide-beta-riboside => Nicotinamide D-ribonucleotide. ATP + Nicotinamide-beta-riboside <=> ADP + Nicotinamide D-ribonucleotide (R02324, EC 2.7.1.22). Catalysed by nicotinamide/nicotinate riboside kinase: NMRK1, NMRK2, 121167005.

[Modules complete in this genome]
* NAD biosynthesis, tryptophan => quinolinate => NAD (M00912)
